Valine, leucine, and isoleucine metabolism in Bacillus krulwichiae AM31D
Subsystem of EMBL GEMs Bacillus krulwichiae AM31D, a genome-scale metabolic model of Bacillus krulwichiae AM31D. It holds 19 reactions and 17 genes.
The model file names no subsystems; reactions are grouped by the subsystem or pathway that their identifiers have in BiGG, VMH, KEGG or MetaCyc, so a group may be only a fragment of its pathway.

reaction | equation | compartment | EC | gene rule | PMID
3-hydroxyisobutyryl-CoA hydrolase | H2O + (S)-3-Hydroxyisobutyryl-CoA => Coenzyme A + H+ + 3-Hydroxy-2-methylpropanoate | cytosol | 3.1.2.4 | WP_066150507.1 | -
Acetolactate synthase | H+ + 2 Pyruvate => (S)-2-Acetolactate + CO2 | cytosol | 2.2.1.6 | WP_066158759.1 or (WP_066153228.1 and WP_066153231.1) | -
Ketol-acid reductoisomerase (2,3-dihydroxy-3-methylbutanoate) | (R)-2,3-Dihydroxy-3-methylbutanoate + Nicotinamide adenine dinucleotide phosphate <=> (S)-2-Acetolactate + H+ + Nicotinamide adenine dinucleotide phosphate - reduced | cytosol | 1.1.1.86 | WP_066153225.1 | -
Acyl CoA dehydrogenase  isobutyryl CoA | O2 + 2 Isobutyryl-CoA => 2 H2O + 2 2-Methylprop-2-enoyl-CoA | cytosol | 1.3.99.2 | WP_066154050.1 or WP_066155960.1 or WP_066156620.1 | -
Dihydroxy-acid dehydratase (2,3-dihydroxy-3-methylbutanoate) | (R)-2,3-Dihydroxy-3-methylbutanoate => 3-Methyl-2-oxobutanoate + H2O | cytosol | 4.2.1.9 | WP_066153234.1 | -
2-isopropylmalate synthase | 3-Methyl-2-oxobutanoate + Acetyl-CoA + H2O => 3-Carboxy-3-hydroxy-4-methylpentanoate + Coenzyme A + H+ | cytosol | 2.3.3.13 | WP_066153219.1 | -
2-isopropylmalate hydratase | 2-Isopropylmaleate + H2O <=> 3-Carboxy-3-hydroxy-4-methylpentanoate | cytosol | 4.2.1.33 | WP_066153210.1 and WP_066153212.1 | -
Valine dehydrogenase | H2O + Nicotinamide adenine dinucleotide + L-Valine <=> 3-Methyl-2-oxobutanoate + H+ + Nicotinamide adenine dinucleotide - reduced + Ammonium | cytosol | 1.4.1.23, 1.4.1.9 | WP_066159155.1 | -
Valine transaminase | 2-Oxoglutarate + L-Valine <=> 3-Methyl-2-oxobutanoate + L-Glutamate | cytosol | 2.6.1.6 | WP_066149418.1 or WP_066153236.1 | -
Isoleucine transaminase | 2-Oxoglutarate + L-Isoleucine <=> (S)-3-Methyl-2-oxopentanoate + L-Glutamate | cytosol | 2.6.1.42 | WP_066149418.1 or WP_066153236.1 | -
Leucine transaminase | 2-Oxoglutarate + L-Leucine <=> 4-Methyl-2-oxopentanoate + L-Glutamate | cytosol | 2.6.1.67 | WP_066149418.1 or WP_066153236.1 | -
L leucine dehydrogenase | H2O + L-Leucine + Nicotinamide adenine dinucleotide <=> 4-Methyl-2-oxopentanoate + H+ + Nicotinamide adenine dinucleotide - reduced + Ammonium | cytosol | 1.4.1.9 | WP_066159155.1 | -
3-isopropylmalate dehydrogenase | 3-Carboxy-2-hydroxy-4-methylpentanoate + Nicotinamide adenine dinucleotide => 3-Carboxy-4-methyl-2-oxopentanoate + H+ + Nicotinamide adenine dinucleotide - reduced | cytosol | 1.1.1.85 | WP_066153216.1 | -
2-Oxo-4-methyl-3-carboxypentanoate decarboxylation | 3-Carboxy-4-methyl-2-oxopentanoate + H+ => 4-Methyl-2-oxopentanoate + CO2 | cytosol | 1.1.1.85 | none (spontaneous) | -
3-isopropylmalate dehydratase | 3-Carboxy-2-hydroxy-4-methylpentanoate <=> 2-Isopropylmaleate + H2O | cytosol | 4.2.1.33 | WP_066153210.1 and WP_066153212.1 | -
L-threonine deaminase | L-Threonine => 2-Oxobutanoate + Ammonium | cytosol | 4.3.1.19 | WP_066151424.1 | -
2-aceto-2-hydroxybutanoate synthase | 2-Oxobutanoate + H+ + Pyruvate => (S)-2-Aceto-2-hydroxybutanoate + CO2 | cytosol | 2.2.1.6 | WP_066153228.1 and WP_066153231.1 | -
Ketol-acid reductoisomerase (2-Acetolactate) | (S)-2-Aceto-2-hydroxybutanoate + H+ + Nicotinamide adenine dinucleotide phosphate - reduced <=> (R)-2,3-Dihydroxy-3-methylpentanoate + Nicotinamide adenine dinucleotide phosphate | cytosol | 1.1.1.86 | WP_066153225.1 | -
Dihydroxy-acid dehydratase (2,3-dihydroxy-3-methylpentanoate) | (R)-2,3-Dihydroxy-3-methylpentanoate => (S)-3-Methyl-2-oxopentanoate + H2O | cytosol | 4.2.1.9 | WP_066153234.1 | -